Organism: Gordonia araii NBRC 100433. Proteins placed by automatic annotation (unreviewed entries).

Sub-pathway: menaquinol from 1,4-dihydroxy-2-naphthoate
Step 1 of 2: 1,4-dihydroxy-2-naphthoate polyprenyltransferase (EC 2.5.1.74). Genes: menA (GOARA_088_00110, G7H7C3)
  an all-trans-polyprenyl diphosphate + 1,4-dihydroxy-2-naphthoate + H(+) = a 2-demethylmenaquinol + CO2 + diphosphate [RHEA:26478]
Step 2 of 2: demethylmenaquinone methyltransferase (EC 2.1.1.163). Genes: menG (GOARA_088_00290, G7H7E1)
  a 2-demethylmenaquinol + S-adenosyl-L-methionine = a menaquinol + S-adenosyl-L-homocysteine + H(+) [RHEA:42640]

Not placed at a step:
Member: o-succinylbenzoate synthase (EC 4.2.1.113). Genes: menC (GOARA_022_00100, G7GZA9)
  (1R,6R)-6-hydroxy-2-succinyl-cyclohexa-2,4-diene-1-carboxylate = 2-succinylbenzoate + H2O [RHEA:10196]
Member: 2-succinyl-5-enolpyruvyl-6-hydroxy-3-cyclohexene-1-carboxylic-acid synthase (EC 2.2.1.9). Genes: menD (GOARA_088_00260, G7H7D8)
  isochorismate + 2-oxoglutarate + H(+) = 5-enolpyruvoyl-6-hydroxy-2-succinyl-cyclohex-3-ene-1-carboxylate + CO2 [RHEA:25593]
Member: 1,4-dihydroxy-2-naphthoyl-CoA synthase (EC 4.1.3.36). Genes: menB (GOARA_088_00210, G7H7D3)
  2-succinylbenzoyl-CoA + H(+) = 1,4-dihydroxy-2-naphthoyl-CoA + H2O [RHEA:26562]

Pathway: menaquinone biosynthesis (quinol/quinone metabolism) in Gordonia araii NBRC 100433.
